Pathway: C5-Branched dibasic acid metabolism - Macrococcoides caseolyticum
KEGG pathway mcl00660
Organism: Macrococcoides caseolyticum (Prokaryotes > Bacteria > Bacilli > Macrococcoides)
Genes are placed on KEGG's reference pathway by orthology. The organism may not use every step.
Class: Metabolism > Carbohydrate metabolism

Reactions
- Pyruvate => (S)-2-Acetolactate. (S)-2-Acetolactate + CO2 <=> 2 Pyruvate (R00226, EC 2.2.1.6). Catalysed by acetolactate synthase I/II/III large subunit: alsS (MCCL_0010), ilvB (MCCL_0859).
- (S)-2-Acetolactate => (R)-Acetoin. (S)-2-Acetolactate <=> (R)-Acetoin + CO2 (R02948, EC 4.1.1.5). Catalysed by acetolactate decarboxylase: alsD (MCCL_0011).
- Itaconate <=> Itaconyl-CoA. ATP + Itaconate + CoA <=> ADP + Orthophosphate + Itaconyl-CoA (R02404, EC 6.2.1.5). Catalysed by succinyl-CoA synthetase alpha subunit: sucD (MCCL_0832); succinyl-CoA synthetase beta subunit: sucC (MCCL_0831).
